Organism: Solanum tuberosum
Source: MapMan bin assignment (Mercator4 v7, UniTato)

Genes assigned to this bin (6):
Soltu.DM.01G035090, Soltu.DM.05G020160, Soltu.DM.08G023230, Soltu.DM.01G000500, Soltu.DM.01G029860, Soltu.DM.10G008460

MapMan bin: Cell division > cytokinesis > cell-plate formation > membrane remodelling activity > Phragmoplastin dynamin-like protein *(DRP1)
Identifier: 12.4.2.5.1
Parent bin: Cell division > cytokinesis > cell-plate formation > membrane remodelling activity
